One subsystem of iYali4 (Yarrowia_lipolytica_W29-GEM), a genome-scale metabolic model of Yarrowia lipolytica CLIB122: 5 reactions and 4 genes.

1. chitin deacetylase
   chitin [cytoplasm] + H2O [cytoplasm] → acetate [cytoplasm] + chitosan [cell envelope] + H+ [cytoplasm]
   Genes: YALI0F30833g

2. phosphoglucosamine mutase
   alpha-D-glucosamine 1-phosphate ⇌ alpha-D-glucosamine 6-phosphate  (cytoplasm)
   Genes: YALI0E29579g

3. N-acetylglucosamine-6-phosphate synthase
   acetyl-CoA + alpha-D-glucosamine 6-phosphate ⇌ coenzyme A + H+ + N-acetyl-D-glucosamine 6-phosphate  (cytoplasm)
   Genes: YALI0D20152g

4. phosphoacetylglucosamine mutase
   N-acetyl-D-glucosamine 6-phosphate ⇌ N-acetyl-alpha-D-glucosamine 1-phosphate  (cytoplasm)
   Genes: YALI0E29579g

5. UDP-N-acetylglucosamine diphosphorylase
   H+ + N-acetyl-alpha-D-glucosamine 1-phosphate + UTP ⇌ diphosphate + UDP-N-acetyl-alpha-D-glucosamine  (cytoplasm)
   Genes: YALI0E03146g

Genes: YALI0F30833g, YALI0D20152g, YALI0E29579g, YALI0E03146g

Subsystem: Amino sugar and nucleotide sugar metabolism / Biosynthesis of secondary metabolites